AMP biosynthesis via de novo pathway in Colletotrichum higginsianum IMI 349063

Class: Purine metabolism. Proteins placed by automatic annotation (unreviewed entries).

Sub-pathway: AMP from IMP
Step 1 of 2: adenylosuccinate synthase (EC 6.3.4.4). Genes: CH63R_05056 (A0A1B7YL49)
  IMP + L-aspartate + GTP = N(6)-(1,2-dicarboxyethyl)-AMP + GDP + phosphate + 2 H(+) [RHEA:15753]
